Oxidative phosphorylation - Sphingobium indicum UT26S
KEGG pathway sjp00190
Organism: Sphingobium indicum UT26S (Prokaryotes > Bacteria > Alphaproteobacteria > Sphingobium)
Genes are placed on KEGG's reference pathway by orthology. The organism may not use every step.
Class: Metabolism > Energy metabolism

[Reactions]
- Ubiquinone + NADH + H+ => Ubiquinol + NAD+. Ubiquinone + NADH + H+ + 4 H+ <=> Ubiquinol + NAD+ + 4 H+ (R11945, EC 7.1.1.2). Catalysed by NADH-quinone oxidoreductase subunit A: nuoA (SJA_C1-13210); NADH-quinone oxidoreductase subunit B: nuoB (SJA_C1-13220); NADH-quinone oxidoreductase subunit C: nuoC (SJA_C1-13230).

[Modules complete in this genome]
- Cytochrome c oxidase, cbb3-type (M00156)
- NADH:quinone oxidoreductase, prokaryotes (M00144)
- Succinate dehydrogenase, prokaryotes (M00149)
- Cytochrome bc1 complex respiratory unit (M00151)
- Cytochrome c oxidase, prokaryotes (M00155)
- Cytochrome o ubiquinol oxidase (M00417)
- F-type ATPase, prokaryotes and chloroplasts (M00157)
